Secondary metabolism > terpenoids > carotenoid biosynthesis > xanthophylls > carotenoid hydroxylase activities
Carica papaya, MapMan bin assignment (PLAZA 5.0)

Identifier: 9.1.6.2.1
Parent bin: Secondary metabolism > terpenoids > carotenoid biosynthesis > xanthophylls
Child terms with annotated genes: Secondary metabolism > terpenoids > carotenoid biosynthesis > xanthophylls > carotenoid hydroxylase activities > carotenoid beta-ring hydroxylase (BCH) (1); Secondary metabolism > terpenoids > carotenoid biosynthesis > xanthophylls > carotenoid hydroxylase activities > carotenoid beta-ring hydroxylase (LUT5) (1); Secondary metabolism > terpenoids > carotenoid biosynthesis > xanthophylls > carotenoid hydroxylase activities > carotenoid epsilon-ring hydroxylase (LUT1) (1); Secondary metabolism > terpenoids > carotenoid biosynthesis > xanthophylls > carotenoid hydroxylase activities > carotenoid hydroxylase (1)

Secondary metabolism > terpenoids > carotenoid biosynthesis > xanthophylls > carotenoid hydroxylase activities > carotenoid beta-ring hydroxylase (BCH) (1):
Cpa.g.sc107.106

Secondary metabolism > terpenoids > carotenoid biosynthesis > xanthophylls > carotenoid hydroxylase activities > carotenoid beta-ring hydroxylase (LUT5) (1):
- Cpa.g.sc123.12

Secondary metabolism > terpenoids > carotenoid biosynthesis > xanthophylls > carotenoid hydroxylase activities > carotenoid epsilon-ring hydroxylase (LUT1) (1):
- Cpa.g.sc5.131

Secondary metabolism > terpenoids > carotenoid biosynthesis > xanthophylls > carotenoid hydroxylase activities > carotenoid hydroxylase (1):
Cpa.g.sc8.285
